A KEGG organism pathway
Organism: Acidovorax sacchari (Prokaryotes > Bacteria > Betaproteobacteria > Acidovorax)
The steps and any description are KEGG's general ones. This genome's genes are matched to them by orthology.
Only part of this genome's gene assignments is listed here.

Reactions:
2,4-Dinitrotoluene => 4-Methyl-5-nitrocatechol. 2,4-Dinitrotoluene + NADH + Oxygen + H+ <=> 4-Methyl-5-nitrocatechol + NAD+ + Nitrite (R09233, EC 1.14.12.24). Catalysed by naphthalene 1,2-dioxygenase ferredoxin reductase component: AVXHC19_02190.

The pathway described above: Nitrotoluene degradation - Acidovorax sacchari
KEGG pathway asah00633
Class: Metabolism > Xenobiotics biodegradation and metabolism
